One subsystem of Path2Models BMID000000142146, a genome-scale metabolic model of Thiomonas sp. (strain 3As): 3 reactions and 1 gene.
The model assigns no subsystems; reactions are grouped by the KEGG pathway of their KEGG reaction, so a group may be only a fragment of its pathway. Arrows are two-way because the pipeline did not curate directions.

1. Donor:hydrogen-peroxide oxidoreductase, EC 1.11.1.21, 1.11.1.7
   4-hydroxycinnamyl alcohol ⇌ p-hydroxyphenyl lignin  (intracellular)
   Genes: katG [THI_0295]

2. Donor:hydrogen-peroxide oxidoreductase, EC 1.11.1.21, 1.11.1.7
   coniferol ⇌ guaiacyl lignin  (intracellular)
   Genes: katG [THI_0295]

3. Donor:hydrogen-peroxide oxidoreductase, EC 1.11.1.21, 1.11.1.7
   sinapyl alcohol ⇌ syringal lignin  (intracellular)
   Genes: katG [THI_0295]

Subsystem: Phenylpropanoid biosynthesis